Organism: Rattus norvegicus (translated from human by orthology)

Regulation collected from pathway and interaction resources:
- Bzw2 (eIF5-mimic protein 1) activates [this gene product] [SIGNOR; PMID 31643092]
- Eif1 activates [this gene product] [DIP, Wang; PMID 23623729]
- Eif1-ps8 activates [this gene product] [DIP, Wang; PMID 23623729]
- Eif1a (Eukaryotic translation initiation factor 1A) activates [this gene product] [DIP, Wang; PMID 23623729]
- Eif1ax activates [this gene product] [DIP, Wang; PMID 23623729]
- Prkcb (Protein kinase C beta type) acts on [this gene product] [PhosphoSite; PMID 17322308]
- Signalling regulators without a cited paper, each activates [this gene product]: A0A0G2JTH3, A0A8I6GFV1, A6KQJ8, Casp2, Casp3, Casp6, Casp7, Casp8, Eif5, Mlst8, Mtor, Rps6kb1, Rptor [Wang]
- Signalling regulators without a cited paper, each acts on [this gene product]: A0A8I5ZXM5 [PhosphoPoint]
- Foxp3 regulates transcription of [this gene product] [HTRIdb; PMID 20554955]
- Binding partners, no direction known: A0A8I6A1T4 [Cui2007, HPRD, Wang; PMID 10611228]; A0A8I6G664 [Cui2007, Wang]; Dcdc2b [BioGRID, HINT, HPRD, IntAct, SPIKE, Wang; PMID 8995409, 17353931, 33961781, 35271311, 17145710]; Eif3b [BioGRID, HINT, HPRD, IntAct, Lit-BM-17, SPIKE, Wang; PMID 8995410, 11169732, 14688252, 17469741, 18628297, 19245811, 32680882, 32883864, 33289941, 35271311, 35489072, 38287194, 38641729, 9822659, 14519125, 16541103]; Eif3c [DIP, HINT, IntAct, Wang; PMID 23623729, 25171412, 32680882, 32883864, 33289941, 33961781, 35489072, 37802027, 38287194, 38641729]; Eif3d [HINT, InnateDB, IntAct, SPIKE, Wang; PMID 17353931, 23623729, 33961781, 35271311, 37802027, 18628297, 17145710]; Eif3e [HINT, IntAct, SPIKE, Wang; PMID 17353931, 23623729, 33961781, 35271311, 17145710]; Eif3f [HINT, IntAct, SPIKE, Wang; PMID 17353931, 23623729, 24396066, 25171412, 32680882, 32883864, 33289941, 33961781, 35489072, 37802027, 38287194, 38641729, 17145710]; Eif3g [HINT, HPRD, Lit-BM-17, Wang; PMID 24396066, 33961781, 35271311, 9822659, 14519125, 26186194, 9341143]; Eif3h [HINT, IntAct, SPIKE, Wang; PMID 17353931, 19615732, 23623729, 32680882, 32883864, 33289941, 33961781, 35489072, 37802027, 38287194, 38641729, 17145710]; Eif3j [HPRD, Wang; PMID 9822659]; Eif3k [HINT, IntAct, SPIKE, Wang; PMID 17353931, 23623729, 35271311, 17145710]; Eif3l [HINT, IntAct, SPIKE, Wang; PMID 17353931, 23623729, 33961781, 17145710]; Eif3m [HINT, IntAct, SPIKE, Wang; PMID 17353931, 23623729, 25171412, 32680882, 32883864, 33289941, 33961781, 35271311, 35489072, 37802027, 38287194, 38641729, 17145710]; Eif4e [Cui2007, Wang]; Eif4g1 [Cui2007, HPRD, Wang; PMID 16541103]; LOC100359505 [HINT, Wang; PMID 32680882, 32883864, 33289941, 35489072, 38287194, 38641729]; LOC100365839 [HINT, Wang; PMID 32680882, 32883864, 33289941, 35489072, 37802027, 38287194, 38641729]; Rps21 [HINT, Wang; PMID 32680882, 32883864, 33289941, 35489072, 38287194, 38641729]; Rps21-ps1 [HINT, Wang; PMID 32680882, 32883864, 33289941, 35489072, 38287194, 38641729]; Rps26l6 [HINT, Wang; PMID 32680882, 32883864, 33289941, 35489072, 37802027, 38287194, 38641729]; Rps3a [HINT, Wang; PMID 32680882, 32883864, 33289941, 35489072, 37802027, 38287194, 38641729]; Upf1 [HPRD, IntAct, Lit-BM-17; PMID 18423202]; Ywhaz [HINT, Lit-BM-17, SPIKE; PMID 15161933, 20936779]

Target: Eif3a
Identifier: Q1JU68
Protein name: Eukaryotic translation initiation factor 3 subunit A